MapMan bin: RNA processing > pre-RNA splicing > U2-type-intron-specific major spliceosome > U4/U6 small nuclear ribonucleoprotein particle (snRNP) > protein factor (NHP2L1/SNU13)
Species: Cucumis sativus
Database: MapMan bin assignment (MapMan store resource 536)
Identifier: 16.1.1.3.4
Parent bin: RNA processing > pre-RNA splicing > U2-type-intron-specific major spliceosome > U4/U6 small nuclear ribonucleoprotein particle (snRNP)

Genes assigned to this bin (2):
- csav3_2g002790
- csav3_1g006340
